Organism: Acer truncatum
Source: MapMan bin assignment (PLAZA 5.0)

Cleavage factor (1):
Atru.chr11.1399

Polynucleotide kinase (1):
Atru.chr9.2369

Processing factor (1):
Atru.chr4.2923

MapMan bin: Protein biosynthesis > ribosome biogenesis > rRNA biosynthesis > ITS2 rRNA removal
Identifier: 17.1.1.9
Parent bin: Protein biosynthesis > ribosome biogenesis > rRNA biosynthesis
Child terms with annotated genes: Protein biosynthesis > ribosome biogenesis > rRNA biosynthesis > ITS2 rRNA removal > pre-rRNA cleavage factor (LAS1) (1); Protein biosynthesis > ribosome biogenesis > rRNA biosynthesis > ITS2 rRNA removal > polynucleotide kinase (GRC3) (1); Protein biosynthesis > ribosome biogenesis > rRNA biosynthesis > ITS2 rRNA removal > rRNA processing factor (APUM24) (1)
